A KEGG organism pathway
Organism: Vitis vinifera (wine grape) (Eukaryotes > Plants > Eudicots > Grape family)
The steps and any description are KEGG's general ones. This genome's genes are matched to them by orthology.

## Reactions
* Vindoline + Catharanthine <=> 3',4'-Anhydrovinblastine (R05858). Catalysed by peroxidase PRX1: 100854817.
* L-Tryptophan => Tryptamine. L-Tryptophan <=> Tryptamine + CO2 (R00685, EC 4.1.1.105, 4.1.1.28). Catalysed by aromatic-L-amino-acid/L-tryptophan decarboxylase: 100240846, 100251450, 100254909, 100263224, 100266935.

The pathway described above: Indole alkaloid biosynthesis - Vitis vinifera (wine grape)
KEGG pathway vvi00901
Class: Metabolism > Biosynthesis of other secondary metabolites
